1,4-dihydroxy-2-naphthoate biosynthesis in Rossellomorea marisflavi

Class: Quinol/quinone metabolism. Proteins placed by automatic annotation (unreviewed entries).

Sub-pathway: 1,4-dihydroxy-2-naphthoate from chorismate
Step 1 of 7: isochorismate synthase (EC 5.4.4.2). Genes: menF (AF331_00095, A0A0M0GMD0)
  chorismate = isochorismate [RHEA:18985]
Step 2 of 7: 2-succinyl-5-enolpyruvyl-6-hydroxy-3-cyclohexene-1-carboxylic-acid synthase (EC 2.2.1.9). Genes: menD (AF331_00100, A0A0M0GM43)
  isochorismate + 2-oxoglutarate + H(+) = 5-enolpyruvoyl-6-hydroxy-2-succinyl-cyclohex-3-ene-1-carboxylate + CO2 [RHEA:25593]
Step 3 of 7: 2-succinyl-6-hydroxy-2,4-cyclohexadiene-1-carboxylate synthase (EC 4.2.99.20). Genes: menH (AF331_00105, A0A0M0GNK1)
  5-enolpyruvoyl-6-hydroxy-2-succinyl-cyclohex-3-ene-1-carboxylate = (1R,6R)-6-hydroxy-2-succinyl-cyclohexa-2,4-diene-1-carboxylate + pyruvate [RHEA:25597]
Step 5 of 7: o-succinylbenzoate--CoA ligase (EC 6.2.1.26). Genes: menE (AF331_00115, A0A0M0GMK4)
  2-succinylbenzoate + ATP + CoA = 2-succinylbenzoyl-CoA + AMP + diphosphate [RHEA:17009]
Step 6 of 7: 1,4-dihydroxy-2-naphthoyl-CoA synthase (EC 4.1.3.36). Genes: menB (AF331_00110, A0A0J5TB91)
  2-succinylbenzoyl-CoA + H(+) = 1,4-dihydroxy-2-naphthoyl-CoA + H2O [RHEA:26562]

Not placed at a step:
Other members. Genes: AF331_00120 (A0A0M0GMD6)
